A KEGG organism pathway
Organism: Fundicoccus culcitae (Prokaryotes > Bacteria > Bacilli > Fundicoccus)
Derived from the reference map by orthology, which does not show that the pathway is active here.

Reactions:
UDP-glucose => UDP-glucuronate. UDP-glucose + H2O + 2 NAD+ <=> UDP-glucuronate + 2 NADH + 2 H+ (R00286, EC 1.1.1.22). Catalysed by UDPglucose 6-dehydrogenase: NRE15_05820.
beta-D-Glucuronoside => D-Glucuronate. H2O + beta-D-Glucuronoside <=> D-Glucuronate + Alcohol (R01478, EC 3.2.1.31). Catalysed by beta-glucuronidase: uidA (NRE15_12225).
Ascorbate => L-Ascorbate 6-phosphate. Protein N(pi)-phospho-L-histidine + Ascorbate <=> Protein histidine + L-Ascorbate 6-phosphate (R07671, EC 2.7.1.194). Catalysed by ascorbate PTS system EIIA or EIIAB component: NRE15_11570; ascorbate PTS system EIIB component: NRE15_11575, NRE15_12820; ascorbate PTS system EIIC component: NRE15_11110, NRE15_11580, NRE15_12825.
L-Ribulose 5-phosphate <=> D-Xylulose 5-phosphate (R05850, EC 5.1.3.4). Catalysed by L-ribulose-5-phosphate 4-epimerase: NRE15_07060.
D-Glucuronolactone <=> D-Glucarate. D-Glucuronolactone + NAD+ + 2 H2O <=> D-Glucarate + NADH + H+ (R02957, EC 1.2.1.3). Catalysed by aldehyde dehydrogenase (NAD+): NRE15_03960, NRE15_12510.
D-Glucarate <=> 5-Dehydro-4-deoxy-D-glucarate. D-Glucarate <=> 5-Dehydro-4-deoxy-D-glucarate + H2O (R02752, EC 4.2.1.40). Catalysed by glucarate dehydratase: NRE15_03715, gudD (NRE15_03735).
2,5-Dioxopentanoate <=> 2-Oxoglutarate. 2,5-Dioxopentanoate + NADP+ + H2O <=> 2-Oxoglutarate + NADPH + H+ (R00264, EC 1.2.1.3). Catalysed by aldehyde dehydrogenase (NAD+): NRE15_03960, NRE15_12510.
D-Glucarate <=> 2-Dehydro-3-deoxy-D-glucarate. D-Glucarate <=> 2-Dehydro-3-deoxy-D-glucarate + H2O (R08056, EC 4.2.1.40). Catalysed by glucarate dehydratase: NRE15_03715, gudD.
D-Galactarate <=> 5-Dehydro-4-deoxy-D-glucarate. D-Galactarate <=> 5-Dehydro-4-deoxy-D-glucarate + H2O (R05608, EC 4.2.1.42). Catalysed by L-talarate/galactarate dehydratase: NRE15_03740.

This pathway is Ascorbate and aldarate metabolism - Fundicoccus culcitae.
KEGG pathway fct00053
Class: Metabolism > Carbohydrate metabolism
